# Glycine, serine and threonine metabolism - Halalkalibacterium halodurans
KEGG pathway bha00260
Organism: Halalkalibacterium halodurans (Prokaryotes > Bacteria > Bacilli > Halalkalibacterium)
Genes are placed on KEGG's reference pathway by orthology. The organism may not use every step.
Class: Metabolism > Amino acid metabolism

Threonine biosynthesis, aspartate => homoserine => threonine (module M00018, complete in this genome)
(1) L-Aspartate => 4-Phospho-L-aspartate. ATP + L-Aspartate <=> ADP + 4-Phospho-L-aspartate (R00480, EC 2.7.2.4). Catalysed by aspartate kinase: BH1500, dapG (BH2400), lysC (BH3096).
(2) 4-Phospho-L-aspartate => L-Aspartate 4-semialdehyde. L-Aspartate 4-semialdehyde + Orthophosphate + NADP+ <=> 4-Phospho-L-aspartate + NADPH + H+ (R02291, EC 1.2.1.11). Catalysed by aspartate-semialdehyde dehydrogenase: asd (BH2401).
(3) L-Aspartate 4-semialdehyde <=> L-Homoserine. L-Homoserine + NAD+ <=> L-Aspartate 4-semialdehyde + NADH + H+ (R01773, EC 1.1.1.3). Catalysed by homoserine dehydrogenase: BH1253, BH1737, hom (BH3422). Alternatively: L-Homoserine + NADP+ <=> L-Aspartate 4-semialdehyde + NADPH + H+ (R01775, EC 1.1.1.3). Catalysed by homoserine dehydrogenase: BH1253, BH1737, hom.
(4) L-Homoserine => O-Phospho-L-homoserine. ATP + L-Homoserine <=> ADP + O-Phospho-L-homoserine (R01771, EC 2.7.1.39). Catalysed by homoserine kinase: thrB (BH3420).
(5) O-Phospho-L-homoserine => L-Threonine. O-Phospho-L-homoserine + H2O <=> L-Threonine + Orthophosphate (R01466, EC 4.2.3.1). Catalysed by threonine synthase: thrC (BH3421).

Ectoine biosynthesis, aspartate => ectoine (module M00033, complete in this genome)
(1) L-Aspartate => 4-Phospho-L-aspartate. Reaction R00480 (BH1500, dapG, lysC), as in step 1 of module M00018.
(2) 4-Phospho-L-aspartate => L-Aspartate 4-semialdehyde. Reaction R02291 (asd), as in step 2 of module M00018.
(3) L-Aspartate 4-semialdehyde => L-2,4-Diaminobutanoate. L-Glutamate + L-Aspartate 4-semialdehyde <=> 2-Oxoglutarate + L-2,4-Diaminobutanoate (R06977, EC 2.6.1.76). Catalysed by diaminobutyrate-2-oxoglutarate transaminase: BH2624, BH0919.
(4) L-2,4-Diaminobutanoate => N(gamma)-Acetyldiaminobutyrate. L-2,4-Diaminobutanoate + Acetyl-CoA <=> N(gamma)-Acetyldiaminobutyrate + CoA (R06978, EC 2.3.1.178). Catalysed by L-2,4-diaminobutyric acid acetyltransferase: BH0920.
(5) N(gamma)-Acetyldiaminobutyrate => Ectoine. N(gamma)-Acetyldiaminobutyrate <=> H2O + Ectoine (R06979, EC 4.2.1.108). Catalysed by L-ectoine synthase: ectC (BH0918).

Serine biosynthesis, glycerate-3P => serine (module M00020, complete in this genome)
(1) 3-Phospho-D-glycerate <=> 3-Phosphonooxypyruvate. 3-Phospho-D-glycerate + NAD+ <=> 3-Phosphonooxypyruvate + NADH + H+ (R01513, EC 1.1.1.95). Catalysed by D-3-phosphoglycerate dehydrogenase / 2-oxoglutarate reductase: BH1602.
(2) 3-Phosphonooxypyruvate <=> O-Phospho-L-serine. O-Phospho-L-serine + 2-Oxoglutarate <=> 3-Phosphonooxypyruvate + L-Glutamate (R04173, EC 2.6.1.52). Catalysed by phosphoserine aminotransferase: serC (BH1188).
(3) O-Phospho-L-serine => L-Serine. O-Phospho-L-serine + H2O <=> L-Serine + Orthophosphate (R00582, EC 3.1.3.3). Catalysed by phosphoserine phosphatase: BH2155.

Glycine cleavage system (module M00621, complete in this genome)
(1) Glycine + Lipoylprotein <=> [Protein]-S8-aminomethyldihydrolipoyllysine + CO2 (R03425, EC 1.4.4.2). Catalysed by glycine cleavage system P protein (glycine dehydrogenase) subunit 1: BH2815; glycine cleavage system P protein (glycine dehydrogenase) subunit 2: BH2814.
(2) [Protein]-S8-aminomethyldihydrolipoyllysine + Tetrahydrofolate <=> Dihydrolipoylprotein + 5,10-Methylenetetrahydrofolate + Ammonia (R04125, EC 2.1.2.10). Catalysed by glycine cleavage system T protein (aminomethyltransferase): BH2816.
(3) Dihydrolipoylprotein => Lipoylprotein. Dihydrolipoylprotein + NAD+ <=> Lipoylprotein + NADH + H+ (R03815, EC 1.8.1.4). Catalysed by dihydrolipoyl dehydrogenase: BH2764, BH0779, acoL (BH1825), pdhD (BH2652), BH0216.
(4) From the substrate of step 2: Glycine + Tetrahydrofolate => Ammonia + 5,10-Methylenetetrahydrofolate. Glycine + Tetrahydrofolate + NAD+ <=> 5,10-Methylenetetrahydrofolate + Ammonia + CO2 + NADH + H+ (R01221, EC 1.4.1.27). Catalysed by glycine cleavage system P protein (glycine dehydrogenase) subunit 1: BH2815; glycine cleavage system P protein (glycine dehydrogenase) subunit 2: BH2814; dihydrolipoyl dehydrogenase: BH2764, BH0779, acoL, pdhD, BH0216; glycine cleavage system T protein (aminomethyltransferase): BH2816; glycine cleavage system H protein: BH3484.

Further reactions
Glycine <=> L-Serine. 5,10-Methylenetetrahydrofolate + Glycine + H2O <=> Tetrahydrofolate + L-Serine (R00945, EC 2.1.2.1). Catalysed by glycine hydroxymethyltransferase: glyA (BH3765).
L-Serine => Pyruvate. L-Serine <=> Pyruvate + Ammonia (R00220, EC 4.3.1.17, 4.3.1.19). Catalysed by L-serine dehydratase: BH2496, BH2497; threonine dehydratase: ilvA (BH1711).
L-2,4-Diaminobutanoate => 1,3-Diaminopropane. L-2,4-Diaminobutanoate <=> 1,3-Diaminopropane + CO2 (R07650, EC 4.1.1.86). Catalysed by L-2,4-diaminobutyrate decarboxylase: ddc (BH2623), BH0566.
L-Threonine <=> Glycine. L-Threonine <=> Glycine + Acetaldehyde (R00751, EC 4.1.2.48). Catalysed by threonine aldolase: BH3283.
Glycine <=> L-Allothreonine. L-Allothreonine <=> Glycine + Acetaldehyde (R06171, EC 4.1.2.48). Catalysed by threonine aldolase: BH3283.
L-Threonine => 2-Oxobutanoate. L-Threonine <=> 2-Oxobutanoate + Ammonia (R00996, EC 4.3.1.19). Catalysed by threonine dehydratase: ilvA.
D-Serine <=> Pyruvate. D-Serine <=> Pyruvate + Ammonia (R00221, EC 4.3.1.18). Catalysed by D-serine dehydratase: dsdA (BH1762).
L-Serine => Phosphatidylserine. CDP-diacylglycerol + L-Serine <=> CMP + Phosphatidylserine (R01800, EC 2.7.8.8). Catalysed by CDP-diacylglycerol---serine O-phosphatidyltransferase: pssA (BH1310).
L-Serine => L-Tryptophan. L-Serine + Indoleglycerol phosphate <=> L-Tryptophan + D-Glyceraldehyde 3-phosphate + H2O (R02722, EC 4.2.1.20). Catalysed by tryptophan synthase alpha chain: trpA (BH1664); tryptophan synthase beta chain: trpB (BH1663).
D-Glycerate => 2-Phospho-D-glycerate. D-Glycerate + ATP <=> 2-Phospho-D-glycerate + ADP (R08572, EC 2.7.1.165). Catalysed by glycerate 2-kinase: BH0555.
2-Phospho-D-glycerate <=> 3-Phospho-D-glycerate (R01518, EC 5.4.2.11, 5.4.2.12). Catalysed by 2,3-bisphosphoglycerate-dependent phosphoglycerate mutase: BH0285; 2,3-bisphosphoglycerate-independent phosphoglycerate mutase: pgm (BH3557).

Modules complete in this genome
Serine biosynthesis, glycerate-3P => serine (M00020)
Ectoine biosynthesis, aspartate => ectoine (M00033)
Threonine biosynthesis, aspartate => homoserine => threonine (M00018)
Glycine cleavage system (M00621)
